# Valine, leucine and isoleucine degradation - Candidatus Sneabacter namystus
KEGG pathway snay00280
Organism: Candidatus Sneabacter namystus (Prokaryotes > Bacteria > Alphaproteobacteria > Sneabacter)
Genes are placed on KEGG's reference pathway by orthology. The organism may not use every step.
Only part of this genome's gene assignments is listed here.
Class: Metabolism > Amino acid metabolism

[Reactions]
* Enzyme N6-(dihydrolipoyl)lysine => Enzyme N6-(lipoyl)lysine. Enzyme N6-(dihydrolipoyl)lysine + NAD+ <=> Enzyme N6-(lipoyl)lysine + NADH + H+ (R07618, EC 1.8.1.4). Catalysed by dihydrolipoyl dehydrogenase: lpdA (FZC37_01595).
